Organism: Pseudothermotoga thermarum DSM 5069. Proteins placed by automatic annotation (unreviewed entries).

Member: pyridoxal 5'-phosphate synthase (glutamine hydrolyzing) (EC 4.3.3.6). Genes: pdxS (Theth_1830, F7YWA0)
  aldehydo-D-ribose 5-phosphate + D-glyceraldehyde 3-phosphate + L-glutamine = pyridoxal 5'-phosphate + L-glutamate + phosphate + 3 H2O + H(+) [RHEA:31507]
Member: pyridoxal 5'-phosphate synthase (glutamine hydrolyzing) (EC 4.3.3.6); glutaminase (EC 3.5.1.2). Genes: pdxT (Theth_1831, F7YWA1)
  aldehydo-D-ribose 5-phosphate + D-glyceraldehyde 3-phosphate + L-glutamine = pyridoxal 5'-phosphate + L-glutamate + phosphate + 3 H2O + H(+) [RHEA:31507]
  L-glutamine + H2O = L-glutamate + NH4(+) [RHEA:15889]

Pathway: pyridoxal 5'-phosphate biosynthesis (cofactor biosynthesis) in Pseudothermotoga thermarum DSM 5069.
